Cellular respiration > oxidative phosphorylation > cytochrome c oxidase complex > accessory assembly components > component SURF1
Oryza sativa Kitaake, MapMan bin assignment (PLAZA 5.0)

Identifier: 2.4.5.2.8
Parent bin: Cellular respiration > oxidative phosphorylation > cytochrome c oxidase complex > accessory assembly components

Genes assigned to this bin (1):
- OsKitaake03g077300
